Schizosaccharomyces_pombe (Yeast-Species-GEMs, models): Phosphatidylinositol signaling system (part 1 of 2)
Organism: Schizosaccharomyces pombe
207 reactions and 17 genes.

1. 4PP-IP5 pyrophosphorylation to 4,5-PP2-IP4 (r_0074), EC 2.7.4.21
   4-diphospho-1D-myo-inositol pentakisphosphate + ATP + 2 H+ → 4,5-bis(diphospho)-1D-myo-inositol tetrakisphosphate + ADP + H2O  (cytoplasm)
   Genes: YCZ8_SCHPO

2. 5-diphosphoinositol-1,2,3,4,6-pentakisphosphate synthase (r_0083), EC 2.7.4.21
   ATP + H+ + myo-inositol hexakisphosphate → 5-diphospho-1D-myo-inositol pentakisphosphate + ADP  (cytoplasm)
   Genes: YCZ8_SCHPO

3. 6PP-IP5 pyrophosphorylation to 5,6-PP2-IP4 (r_0093), EC 2.7.4.21
   6-diphospho-1D-myo-inositol pentakisphosphate + ATP + 2 H+ → 5,6-bis(diphospho)-1D-myo-inositol tetrakisphosphate + ADP + H2O  (cytoplasm)
   Genes: YCZ8_SCHPO

4. diphosphoinositol-1,3,4,6-tetrakisphosphate synthase (r_0358), EC 2.7.4.21
   ATP + 5 H+ + myo-inositol 1,3,4,5,6-pentakisphosphate + 2 phosphate → 5,6-bis(diphospho)-1D-myo-inositol tetrakisphosphate + ADP + 2 H2O  (cytoplasm)
   Genes: YCZ8_SCHPO

5. CDP-diacylglycerol synthase (1-16:0, 2-16:1), ER membrane (r_2432), EC 2.7.7.41
   H+ + phosphatidate (1-16:0, 2-16:1) + CTP ⇌ diphosphate + CDP-diacylglycerol (1-16:0, 2-16:1)  (endoplasmic reticulum membrane)
   Genes: CDSH_SCHPO

6. PI synthase (1-16:0, 2-16:1), ER membrane (r_2454), EC 2.7.8.11
   CDP-diacylglycerol (1-16:0, 2-16:1) + myo-inositol → H+ + CMP + 1-phosphatidyl-1D-myo-inositol (1-16:0, 2-16:1)  (endoplasmic reticulum membrane)
   Genes: PIS_SCHPO

7. CDP-diacylglycerol synthase (1-16:1, 2-16:1), ER membrane (r_2433), EC 2.7.7.41
   H+ + phosphatidate (1-16:1, 2-16:1) + CTP ⇌ diphosphate + CDP-diacylglycerol (1-16:1, 2-16:1)  (endoplasmic reticulum membrane)
   Genes: CDSH_SCHPO

8. PI synthase (1-16:1, 2-16:1), ER membrane (r_2455), EC 2.7.8.11
   CDP-diacylglycerol (1-16:1, 2-16:1) + myo-inositol → H+ + CMP + 1-phosphatidyl-1D-myo-inositol (1-16:1, 2-16:1)  (endoplasmic reticulum membrane)
   Genes: PIS_SCHPO

9. CDP-diacylglycerol synthase (1-18:0, 2-16:1), ER membrane (r_2434), EC 2.7.7.41
   H+ + phosphatidate (1-18:0, 2-16:1) + CTP ⇌ diphosphate + CDP-diacylglycerol (1-18:0, 2-16:1)  (endoplasmic reticulum membrane)
   Genes: CDSH_SCHPO

10. PI synthase (1-18:0, 2-16:1), ER membrane (r_2456), EC 2.7.8.11
   CDP-diacylglycerol (1-18:0, 2-16:1) + myo-inositol → H+ + CMP + 1-phosphatidyl-1D-myo-inositol (1-18:0, 2-16:1)  (endoplasmic reticulum membrane)
   Genes: PIS_SCHPO

11. CDP-diacylglycerol synthase (1-18:1, 2-16:1), ER membrane (r_2435), EC 2.7.7.41
   H+ + phosphatidate (1-18:1, 2-16:1) + CTP ⇌ diphosphate + CDP-diacylglycerol (1-18:1, 2-16:1)  (endoplasmic reticulum membrane)
   Genes: CDSH_SCHPO

12. PI synthase (1-18:1, 2-16:1), ER membrane (r_2457), EC 2.7.8.11
   CDP-diacylglycerol (1-18:1, 2-16:1) + myo-inositol → H+ + CMP + 1-phosphatidyl-1D-myo-inositol (1-18:1, 2-16:1)  (endoplasmic reticulum membrane)
   Genes: PIS_SCHPO

13. CDP-diacylglycerol synthase (1-16:0, 2-18:1), ER membrane (r_2436), EC 2.7.7.41
   H+ + phosphatidate (1-16:0, 2-18:1) + CTP ⇌ diphosphate + CDP-diacylglycerol (1-16:0, 2-18:1)  (endoplasmic reticulum membrane)
   Genes: CDSH_SCHPO

14. PI synthase (1-16:0, 2-18:1), ER membrane (r_2458), EC 2.7.8.11
   CDP-diacylglycerol (1-16:0, 2-18:1) + myo-inositol → H+ + CMP + 1-phosphatidyl-1D-myo-inositol (1-16:0, 2-18:1)  (endoplasmic reticulum membrane)
   Genes: PIS_SCHPO

15. CDP-diacylglycerol synthase (1-16:1, 2-18:1), ER membrane (r_2437), EC 2.7.7.41
   H+ + phosphatidate (1-16:1, 2-18:1) + CTP ⇌ diphosphate + CDP-diacylglycerol (1-16:1, 2-18:1)  (endoplasmic reticulum membrane)
   Genes: CDSH_SCHPO

16. PI synthase (1-16:1, 2-18:1), ER membrane (r_2459), EC 2.7.8.11
   CDP-diacylglycerol (1-16:1, 2-18:1) + myo-inositol → H+ + CMP + 1-phosphatidyl-1D-myo-inositol (1-16:1, 2-18:1)  (endoplasmic reticulum membrane)
   Genes: PIS_SCHPO

17. CDP-diacylglycerol synthase (1-18:0, 2-18:1), ER membrane (r_2438), EC 2.7.7.41
   H+ + phosphatidate (1-18:0, 2-18:1) + CTP ⇌ diphosphate + CDP-diacylglycerol (1-18:0, 2-18:1)  (endoplasmic reticulum membrane)
   Genes: CDSH_SCHPO

18. PI synthase (1-18:0, 2-18:1), ER membrane (r_2460), EC 2.7.8.11
   CDP-diacylglycerol (1-18:0, 2-18:1) + myo-inositol → H+ + CMP + 1-phosphatidyl-1D-myo-inositol (1-18:0, 2-18:1)  (endoplasmic reticulum membrane)
   Genes: PIS_SCHPO

19. CDP-diacylglycerol synthase (1-18:1, 2-18:1), ER membrane (r_2439), EC 2.7.7.41
   H+ + phosphatidate (1-18:1, 2-18:1) + CTP ⇌ diphosphate + CDP-diacylglycerol (1-18:1, 2-18:1)  (endoplasmic reticulum membrane)
   Genes: CDSH_SCHPO

20. PI synthase (1-18:1, 2-18:1), ER membrane (r_2461), EC 2.7.8.11
   CDP-diacylglycerol (1-18:1, 2-18:1) + myo-inositol → H+ + CMP + 1-phosphatidyl-1D-myo-inositol (1-18:1, 2-18:1)  (endoplasmic reticulum membrane)
   Genes: PIS_SCHPO

21. CDP-diacylglycerol synthase (1-16:0, 2-16:1), mitochondrial membrane (r_2440), EC 2.7.7.41
   phosphatidate (1-16:0, 2-16:1) + CTP + H+ ⇌ diphosphate + CDP-diacylglycerol (1-16:0, 2-16:1)  (mitochondrial membrane)
   Genes: CDSH_SCHPO

22. CDP-diacylglycerol synthase (1-16:1, 2-16:1), mitochondrial membrane (r_2441), EC 2.7.7.41
   CTP + H+ + phosphatidate (1-16:1, 2-16:1) ⇌ diphosphate + CDP-diacylglycerol (1-16:1, 2-16:1)  (mitochondrial membrane)
   Genes: CDSH_SCHPO

23. CDP-diacylglycerol synthase (1-18:0, 2-16:1), mitochondrial membrane (r_2442), EC 2.7.7.41
   CTP + H+ + phosphatidate (1-18:0, 2-16:1) ⇌ diphosphate + CDP-diacylglycerol (1-18:0, 2-16:1)  (mitochondrial membrane)
   Genes: CDSH_SCHPO

24. CDP-diacylglycerol synthase (1-18:1, 2-16:1), mitochondrial membrane (r_2443), EC 2.7.7.41
   CTP + H+ + phosphatidate (1-18:1, 2-16:1) ⇌ diphosphate + CDP-diacylglycerol (1-18:1, 2-16:1)  (mitochondrial membrane)
   Genes: CDSH_SCHPO

25. CDP-diacylglycerol synthase (1-16:0, 2-18:1), mitochondrial membrane (r_2444), EC 2.7.7.41
   CTP + H+ + phosphatidate (1-16:0, 2-18:1) ⇌ diphosphate + CDP-diacylglycerol (1-16:0, 2-18:1)  (mitochondrial membrane)
   Genes: CDSH_SCHPO

26. CDP-diacylglycerol synthase (1-16:1, 2-18:1), mitochondrial membrane (r_2445), EC 2.7.7.41
   CTP + H+ + phosphatidate (1-16:1, 2-18:1) ⇌ diphosphate + CDP-diacylglycerol (1-16:1, 2-18:1)  (mitochondrial membrane)
   Genes: CDSH_SCHPO

27. phosphatidylinositol 4-kinase (1-16:0, 2-16:1), vacuolar membrane (r_2828), EC 2.7.1.67
   1-phosphatidyl-1D-myo-inositol (1-16:0, 2-16:1) + ATP → H+ + ADP + 1-phosphatidyl-1D-myo-inositol 4-phosphate (1-16:0, 2-16:1)  (vacuolar membrane)
   Genes: LSB6_SCHPO

28. phosphatidylinositol 4-kinase (1-16:1, 2-16:1), vacuolar membrane (r_2829), EC 2.7.1.67
   ATP + 1-phosphatidyl-1D-myo-inositol (1-16:1, 2-16:1) → H+ + ADP + 1-phosphatidyl-1D-myo-inositol 4-phosphate (1-16:1, 2-16:1)  (vacuolar membrane)
   Genes: LSB6_SCHPO

29. phosphatidylinositol 4-kinase (1-18:0, 2-16:1), vacuolar membrane (r_2830), EC 2.7.1.67
   ATP + 1-phosphatidyl-1D-myo-inositol (1-18:0, 2-16:1) → H+ + ADP + 1-phosphatidyl-1D-myo-inositol 4-phosphate (1-18:0, 2-16:1)  (vacuolar membrane)
   Genes: LSB6_SCHPO

30. phosphatidylinositol 4-kinase (1-18:1, 2-16:1), vacuolar membrane (r_2831), EC 2.7.1.67
   ATP + 1-phosphatidyl-1D-myo-inositol (1-18:1, 2-16:1) → H+ + ADP + 1-phosphatidyl-1D-myo-inositol 4-phosphate (1-18:1, 2-16:1)  (vacuolar membrane)
   Genes: LSB6_SCHPO

31. phosphatidylinositol 4-kinase (1-16:0, 2-18:1), vacuolar membrane (r_2832), EC 2.7.1.67
   ATP + 1-phosphatidyl-1D-myo-inositol (1-16:0, 2-18:1) → H+ + ADP + 1-phosphatidyl-1D-myo-inositol 4-phosphate (1-16:0, 2-18:1)  (vacuolar membrane)
   Genes: LSB6_SCHPO

32. phosphatidylinositol 4-kinase (1-16:1, 2-18:1), vacuolar membrane (r_2833), EC 2.7.1.67
   ATP + 1-phosphatidyl-1D-myo-inositol (1-16:1, 2-18:1) → H+ + ADP + 1-phosphatidyl-1D-myo-inositol 4-phosphate (1-16:1, 2-18:1)  (vacuolar membrane)
   Genes: LSB6_SCHPO

33. phosphatidylinositol 4-kinase (1-18:0, 2-18:1), vacuolar membrane (r_2834), EC 2.7.1.67
   ATP + 1-phosphatidyl-1D-myo-inositol (1-18:0, 2-18:1) → H+ + ADP + 1-phosphatidyl-1D-myo-inositol 4-phosphate (1-18:0, 2-18:1)  (vacuolar membrane)
   Genes: LSB6_SCHPO

34. phosphatidylinositol 4-kinase (1-18:1, 2-18:1), vacuolar membrane (r_2835), EC 2.7.1.67
   ATP + 1-phosphatidyl-1D-myo-inositol (1-18:1, 2-18:1) → H+ + ADP + 1-phosphatidyl-1D-myo-inositol 4-phosphate (1-18:1, 2-18:1)  (vacuolar membrane)
   Genes: LSB6_SCHPO

35. phosphatidylinositol 4-kinase (1-16:0, 2-16:1), nucleus (r_2844), EC 2.7.1.67
   ATP + 1-phosphatidyl-1D-myo-inositol (1-16:0, 2-16:1) → ADP + H+ + 1-phosphatidyl-1D-myo-inositol 4-phosphate (1-16:0, 2-16:1)  (nucleus)
   Genes: PIK1_SCHPO

36. PI 4-P 5-kinase (1-16:0, 2-16:1), nucleus (r_2860), EC 2.7.1.68
   ATP + 1-phosphatidyl-1D-myo-inositol 4-phosphate (1-16:0, 2-16:1) → ADP + H+ + 1-phosphatidyl-1D-myo-inositol 4,5-bisphosphate (1-16:0, 2-16:1)  (nucleus)
   Genes: ITS3_SCHPO

37. PI 4,5-P2 phospholipase C (1-16:0, 2-16:1), nucleus (r_3090), EC 3.1.4.11
   H2O + 1-phosphatidyl-1D-myo-inositol 4,5-bisphosphate (1-16:0, 2-16:1) → 1D-myo-inositol 1,4,5-trisphosphate + H+ + diglyceride (1-16:0, 2-16:1)  (nucleus)
   Genes: PLC1_SCHPO

38. inositol-1,4,5-triphosphate 6-kinase, nucleus (r_0574), EC 2.7.1.151
   1D-myo-inositol 1,4,5-trisphosphate + ATP + H+ → 1D-myo-inositol 1,4,5,6-tetrakisphosphate + ADP  (nucleus)
   Genes: YK64_SCHPO

39. inositol-1,4,5,6- tetrakisphosphate 3-kinase, nucleus (r_0573), EC 2.7.1.151
   1D-myo-inositol 1,4,5,6-tetrakisphosphate + ATP + H+ → ADP + myo-inositol 1,3,4,5,6-pentakisphosphate  (nucleus)
   Genes: YK64_SCHPO

40. inositol-1,3,4,5,6-pentakisphosphate 2-kinase (r_0571), EC 2.7.1.158
   ATP + H+ + myo-inositol 1,3,4,5,6-pentakisphosphate → ADP + myo-inositol hexakisphosphate  (nucleus)
   Genes: IPK1_SCHPO

41. inositol-1,4,5-trisphosphate 3-kinase, nucleus (r_0575), EC 2.7.1.151
   1D-myo-inositol 1,4,5-trisphosphate + ATP + H+ → 1D-myo-inositol 1,3,4,5-tetrakisphosphate + ADP  (nucleus)
   Genes: YK64_SCHPO

42. inositol-1,3,4,5-triphosphate 6-kinase, nucleus (r_0572), EC 2.7.1.151
   1D-myo-inositol 1,3,4,5-tetrakisphosphate + ATP + H+ → ADP + myo-inositol 1,3,4,5,6-pentakisphosphate  (nucleus)
   Genes: YK64_SCHPO

43. phosphatidylinositol 4-kinase (1-16:1, 2-16:1), nucleus (r_2845), EC 2.7.1.67
   ATP + 1-phosphatidyl-1D-myo-inositol (1-16:1, 2-16:1) → ADP + H+ + 1-phosphatidyl-1D-myo-inositol 4-phosphate (1-16:1, 2-16:1)  (nucleus)
   Genes: PIK1_SCHPO

44. PI 4-P 5-kinase (1-16:1, 2-16:1), nucleus (r_2861), EC 2.7.1.68
   ATP + 1-phosphatidyl-1D-myo-inositol 4-phosphate (1-16:1, 2-16:1) → ADP + H+ + 1-phosphatidyl-1D-myo-inositol 4,5-bisphosphate (1-16:1, 2-16:1)  (nucleus)
   Genes: ITS3_SCHPO

45. PI 4,5-P2 phospholipase C (1-16:1, 2-16:1), nucleus (r_3091), EC 3.1.4.11
   H2O + 1-phosphatidyl-1D-myo-inositol 4,5-bisphosphate (1-16:1, 2-16:1) → 1D-myo-inositol 1,4,5-trisphosphate + H+ + diglyceride (1-16:1, 2-16:1)  (nucleus)
   Genes: PLC1_SCHPO

46. phosphatidylinositol 4-kinase (1-18:0, 2-16:1), nucleus (r_2846), EC 2.7.1.67
   ATP + 1-phosphatidyl-1D-myo-inositol (1-18:0, 2-16:1) → ADP + H+ + 1-phosphatidyl-1D-myo-inositol 4-phosphate (1-18:0, 2-16:1)  (nucleus)
   Genes: PIK1_SCHPO

47. PI 4-P 5-kinase (1-18:0, 2-16:1), nucleus (r_2862), EC 2.7.1.68
   ATP + 1-phosphatidyl-1D-myo-inositol 4-phosphate (1-18:0, 2-16:1) → ADP + H+ + 1-phosphatidyl-1D-myo-inositol 4,5-bisphosphate (1-18:0, 2-16:1)  (nucleus)
   Genes: ITS3_SCHPO

48. PI 4,5-P2 phospholipase C (1-18:0, 2-16:1), nucleus (r_3092), EC 3.1.4.11
   H2O + 1-phosphatidyl-1D-myo-inositol 4,5-bisphosphate (1-18:0, 2-16:1) → 1D-myo-inositol 1,4,5-trisphosphate + H+ + diglyceride (1-18:0, 2-16:1)  (nucleus)
   Genes: PLC1_SCHPO

49. phosphatidylinositol 4-kinase (1-18:1, 2-16:1), nucleus (r_2847), EC 2.7.1.67
   ATP + 1-phosphatidyl-1D-myo-inositol (1-18:1, 2-16:1) → ADP + H+ + 1-phosphatidyl-1D-myo-inositol 4-phosphate (1-18:1, 2-16:1)  (nucleus)
   Genes: PIK1_SCHPO

50. PI 4-P 5-kinase (1-18:1, 2-16:1), nucleus (r_2863), EC 2.7.1.68
   ATP + 1-phosphatidyl-1D-myo-inositol 4-phosphate (1-18:1, 2-16:1) → ADP + H+ + 1-phosphatidyl-1D-myo-inositol 4,5-bisphosphate (1-18:1, 2-16:1)  (nucleus)
   Genes: ITS3_SCHPO

51. PI 4,5-P2 phospholipase C (1-18:1, 2-16:1), nucleus (r_3093), EC 3.1.4.11
   H2O + 1-phosphatidyl-1D-myo-inositol 4,5-bisphosphate (1-18:1, 2-16:1) → 1D-myo-inositol 1,4,5-trisphosphate + H+ + diglyceride (1-18:1, 2-16:1)  (nucleus)
   Genes: PLC1_SCHPO

52. phosphatidylinositol 4-kinase (1-16:0, 2-18:1), nucleus (r_2848), EC 2.7.1.67
   ATP + 1-phosphatidyl-1D-myo-inositol (1-16:0, 2-18:1) → ADP + H+ + 1-phosphatidyl-1D-myo-inositol 4-phosphate (1-16:0, 2-18:1)  (nucleus)
   Genes: PIK1_SCHPO

53. PI 4-P 5-kinase (1-16:0, 2-18:1), nucleus (r_2864), EC 2.7.1.68
   ATP + 1-phosphatidyl-1D-myo-inositol 4-phosphate (1-16:0, 2-18:1) → ADP + H+ + 1-phosphatidyl-1D-myo-inositol 4,5-bisphosphate (1-16:0, 2-18:1)  (nucleus)
   Genes: ITS3_SCHPO

54. PI 4,5-P2 phospholipase C (1-16:0, 2-18:1), nucleus (r_3094), EC 3.1.4.11
   H2O + 1-phosphatidyl-1D-myo-inositol 4,5-bisphosphate (1-16:0, 2-18:1) → 1D-myo-inositol 1,4,5-trisphosphate + H+ + diglyceride (1-16:0, 2-18:1)  (nucleus)
   Genes: PLC1_SCHPO

55. phosphatidylinositol 4-kinase (1-16:1, 2-18:1), nucleus (r_2849), EC 2.7.1.67
   ATP + 1-phosphatidyl-1D-myo-inositol (1-16:1, 2-18:1) → ADP + H+ + 1-phosphatidyl-1D-myo-inositol 4-phosphate (1-16:1, 2-18:1)  (nucleus)
   Genes: PIK1_SCHPO

56. PI 4-P 5-kinase (1-16:1, 2-18:1), nucleus (r_2865), EC 2.7.1.68
   ATP + 1-phosphatidyl-1D-myo-inositol 4-phosphate (1-16:1, 2-18:1) → ADP + H+ + 1-phosphatidyl-1D-myo-inositol 4,5-bisphosphate (1-16:1, 2-18:1)  (nucleus)
   Genes: ITS3_SCHPO

57. PI 4,5-P2 phospholipase C (1-16:1, 2-18:1), nucleus (r_3095), EC 3.1.4.11
   H2O + 1-phosphatidyl-1D-myo-inositol 4,5-bisphosphate (1-16:1, 2-18:1) → 1D-myo-inositol 1,4,5-trisphosphate + H+ + diglyceride (1-16:1, 2-18:1)  (nucleus)
   Genes: PLC1_SCHPO

58. phosphatidylinositol 4-kinase (1-18:0, 2-18:1), nucleus (r_2850), EC 2.7.1.67
   ATP + 1-phosphatidyl-1D-myo-inositol (1-18:0, 2-18:1) → ADP + H+ + 1-phosphatidyl-1D-myo-inositol 4-phosphate (1-18:0, 2-18:1)  (nucleus)
   Genes: PIK1_SCHPO

59. PI 4-P 5-kinase (1-18:0, 2-18:1), nucleus (r_2866), EC 2.7.1.68
   ATP + 1-phosphatidyl-1D-myo-inositol 4-phosphate (1-18:0, 2-18:1) → ADP + H+ + 1-phosphatidyl-1D-myo-inositol 4,5-bisphosphate (1-18:0, 2-18:1)  (nucleus)
   Genes: ITS3_SCHPO

60. PI 4,5-P2 phospholipase C (1-18:0, 2-18:1), nucleus (r_3096), EC 3.1.4.11
   H2O + 1-phosphatidyl-1D-myo-inositol 4,5-bisphosphate (1-18:0, 2-18:1) → 1D-myo-inositol 1,4,5-trisphosphate + H+ + diglyceride (1-18:0, 2-18:1)  (nucleus)
   Genes: PLC1_SCHPO

61. phosphatidylinositol 4-kinase (1-18:1, 2-18:1), nucleus (r_2851), EC 2.7.1.67
   ATP + 1-phosphatidyl-1D-myo-inositol (1-18:1, 2-18:1) → ADP + H+ + 1-phosphatidyl-1D-myo-inositol 4-phosphate (1-18:1, 2-18:1)  (nucleus)
   Genes: PIK1_SCHPO

62. PI 4-P 5-kinase (1-18:1, 2-18:1), nucleus (r_2867), EC 2.7.1.68
   ATP + 1-phosphatidyl-1D-myo-inositol 4-phosphate (1-18:1, 2-18:1) → ADP + H+ + 1-phosphatidyl-1D-myo-inositol 4,5-bisphosphate (1-18:1, 2-18:1)  (nucleus)
   Genes: ITS3_SCHPO

63. PI 4,5-P2 phospholipase C (1-18:1, 2-18:1), nucleus (r_3097), EC 3.1.4.11
   H2O + 1-phosphatidyl-1D-myo-inositol 4,5-bisphosphate (1-18:1, 2-18:1) → 1D-myo-inositol 1,4,5-trisphosphate + H+ + diglyceride (1-18:1, 2-18:1)  (nucleus)
   Genes: PLC1_SCHPO

64. phosphatidylinositol 3-kinase (1-16:0, 2-16:1), vacuolar membrane (r_2852), EC 2.7.1.137, 2.7.11.1
   1-phosphatidyl-1D-myo-inositol (1-16:0, 2-16:1) + ATP → H+ + ADP + 1-phosphatidyl-1D-myo-inositol 3-phosphate (1-16:0, 2-16:1)  (vacuolar membrane)
   Genes: PPK19_SCHPO and VPS34_SCHPO

65. PI 3-P 5-kinase (1-16:0, 2-16:1), vacuolar membrane (r_2876), EC 2.7.1.150
   ATP + 1-phosphatidyl-1D-myo-inositol 3-phosphate (1-16:0, 2-16:1) → H+ + ADP + 1-phosphatidyl-1D-myo-inositol 3,5-bisphosphate (1-16:0, 2-16:1)  (vacuolar membrane)
   Genes: FAB1_SCHPO

66. phosphatidylinositol 3-kinase (1-16:1, 2-16:1), vacuolar membrane (r_2853), EC 2.7.1.137, 2.7.11.1
   ATP + 1-phosphatidyl-1D-myo-inositol (1-16:1, 2-16:1) → H+ + ADP + 1-phosphatidyl-1D-myo-inositol 3-phosphate (1-16:1, 2-16:1)  (vacuolar membrane)
   Genes: PPK19_SCHPO and VPS34_SCHPO

67. PI 3-P 5-kinase (1-16:1, 2-16:1), vacuolar membrane (r_2877), EC 2.7.1.150
   ATP + 1-phosphatidyl-1D-myo-inositol 3-phosphate (1-16:1, 2-16:1) → H+ + ADP + 1-phosphatidyl-1D-myo-inositol 3,5-bisphosphate (1-16:1, 2-16:1)  (vacuolar membrane)
   Genes: FAB1_SCHPO

68. phosphatidylinositol 3-kinase (1-18:0, 2-16:1), vacuolar membrane (r_2854), EC 2.7.1.137, 2.7.11.1
   ATP + 1-phosphatidyl-1D-myo-inositol (1-18:0, 2-16:1) → H+ + ADP + 1-phosphatidyl-1D-myo-inositol 3-phosphate (1-18:0, 2-16:1)  (vacuolar membrane)
   Genes: PPK19_SCHPO and VPS34_SCHPO

69. PI 3-P 5-kinase (1-18:0, 2-16:1), vacuolar membrane (r_2878), EC 2.7.1.150
   ATP + 1-phosphatidyl-1D-myo-inositol 3-phosphate (1-18:0, 2-16:1) → H+ + ADP + 1-phosphatidyl-1D-myo-inositol 3,5-bisphosphate (1-18:0, 2-16:1)  (vacuolar membrane)
   Genes: FAB1_SCHPO

70. phosphatidylinositol 3-kinase (1-18:1, 2-16:1), vacuolar membrane (r_2855), EC 2.7.1.137, 2.7.11.1
   ATP + 1-phosphatidyl-1D-myo-inositol (1-18:1, 2-16:1) → H+ + ADP + 1-phosphatidyl-1D-myo-inositol 3-phosphate (1-18:1, 2-16:1)  (vacuolar membrane)
   Genes: PPK19_SCHPO and VPS34_SCHPO

71. PI 3-P 5-kinase (1-18:1, 2-16:1), vacuolar membrane (r_2879), EC 2.7.1.150
   ATP + 1-phosphatidyl-1D-myo-inositol 3-phosphate (1-18:1, 2-16:1) → H+ + ADP + 1-phosphatidyl-1D-myo-inositol 3,5-bisphosphate (1-18:1, 2-16:1)  (vacuolar membrane)
   Genes: FAB1_SCHPO

72. phosphatidylinositol 3-kinase (1-16:0, 2-18:1), vacuolar membrane (r_2856), EC 2.7.1.137, 2.7.11.1
   ATP + 1-phosphatidyl-1D-myo-inositol (1-16:0, 2-18:1) → H+ + ADP + 1-phosphatidyl-1D-myo-inositol 3-phosphate (1-16:0, 2-18:1)  (vacuolar membrane)
   Genes: PPK19_SCHPO and VPS34_SCHPO

73. PI 3-P 5-kinase (1-16:0, 2-18:1), vacuolar membrane (r_2880), EC 2.7.1.150
   ATP + 1-phosphatidyl-1D-myo-inositol 3-phosphate (1-16:0, 2-18:1) → H+ + ADP + 1-phosphatidyl-1D-myo-inositol 3,5-bisphosphate (1-16:0, 2-18:1)  (vacuolar membrane)
   Genes: FAB1_SCHPO

74. phosphatidylinositol 3-kinase (1-16:1, 2-18:1), vacuolar membrane (r_2857), EC 2.7.1.137, 2.7.11.1
   ATP + 1-phosphatidyl-1D-myo-inositol (1-16:1, 2-18:1) → H+ + ADP + 1-phosphatidyl-1D-myo-inositol 3-phosphate (1-16:1, 2-18:1)  (vacuolar membrane)
   Genes: PPK19_SCHPO and VPS34_SCHPO

75. PI 3-P 5-kinase (1-16:1, 2-18:1), vacuolar membrane (r_2881), EC 2.7.1.150
   ATP + 1-phosphatidyl-1D-myo-inositol 3-phosphate (1-16:1, 2-18:1) → H+ + ADP + 1-phosphatidyl-1D-myo-inositol 3,5-bisphosphate (1-16:1, 2-18:1)  (vacuolar membrane)
   Genes: FAB1_SCHPO

76. phosphatidylinositol 3-kinase (1-18:0, 2-18:1), vacuolar membrane (r_2858), EC 2.7.1.137, 2.7.11.1
   ATP + 1-phosphatidyl-1D-myo-inositol (1-18:0, 2-18:1) → H+ + ADP + 1-phosphatidyl-1D-myo-inositol 3-phosphate (1-18:0, 2-18:1)  (vacuolar membrane)
   Genes: PPK19_SCHPO and VPS34_SCHPO

77. PI 3-P 5-kinase (1-18:0, 2-18:1), vacuolar membrane (r_2882), EC 2.7.1.150
   ATP + 1-phosphatidyl-1D-myo-inositol 3-phosphate (1-18:0, 2-18:1) → H+ + ADP + 1-phosphatidyl-1D-myo-inositol 3,5-bisphosphate (1-18:0, 2-18:1)  (vacuolar membrane)
   Genes: FAB1_SCHPO

78. phosphatidylinositol 3-kinase (1-18:1, 2-18:1), vacuolar membrane (r_2859), EC 2.7.1.137, 2.7.11.1
   ATP + 1-phosphatidyl-1D-myo-inositol (1-18:1, 2-18:1) → H+ + ADP + 1-phosphatidyl-1D-myo-inositol 3-phosphate (1-18:1, 2-18:1)  (vacuolar membrane)
   Genes: PPK19_SCHPO and VPS34_SCHPO

79. PI 3-P 5-kinase (1-18:1, 2-18:1), vacuolar membrane (r_2883), EC 2.7.1.150
   ATP + 1-phosphatidyl-1D-myo-inositol 3-phosphate (1-18:1, 2-18:1) → H+ + ADP + 1-phosphatidyl-1D-myo-inositol 3,5-bisphosphate (1-18:1, 2-18:1)  (vacuolar membrane)
   Genes: FAB1_SCHPO

80. PI 4,5-P2 phospholipase C (1-16:0, 2-16:1), cytoplasm (r_3082), EC 3.1.4.11
   H2O + 1-phosphatidyl-1D-myo-inositol 4,5-bisphosphate (1-16:0, 2-16:1) → H+ + diglyceride (1-16:0, 2-16:1) + 1D-myo-inositol 1,4,5-trisphosphate  (cytoplasm)
   Genes: PLC1_SCHPO

81. PI 4,5-P2 phospholipase C (1-16:1, 2-16:1), cytoplasm (r_3083), EC 3.1.4.11
   H2O + 1-phosphatidyl-1D-myo-inositol 4,5-bisphosphate (1-16:1, 2-16:1) → H+ + 1D-myo-inositol 1,4,5-trisphosphate + diglyceride (1-16:1, 2-16:1)  (cytoplasm)
   Genes: PLC1_SCHPO

82. PI 4,5-P2 phospholipase C (1-18:0, 2-16:1), cytoplasm (r_3084), EC 3.1.4.11
   H2O + 1-phosphatidyl-1D-myo-inositol 4,5-bisphosphate (1-18:0, 2-16:1) → H+ + 1D-myo-inositol 1,4,5-trisphosphate + diglyceride (1-18:0, 2-16:1)  (cytoplasm)
   Genes: PLC1_SCHPO

83. PI 4,5-P2 phospholipase C (1-18:1, 2-16:1), cytoplasm (r_3085), EC 3.1.4.11
   H2O + 1-phosphatidyl-1D-myo-inositol 4,5-bisphosphate (1-18:1, 2-16:1) → H+ + 1D-myo-inositol 1,4,5-trisphosphate + diglyceride (1-18:1, 2-16:1)  (cytoplasm)
   Genes: PLC1_SCHPO

84. PI 4,5-P2 phospholipase C (1-16:0, 2-18:1), cytoplasm (r_3086), EC 3.1.4.11
   H2O + 1-phosphatidyl-1D-myo-inositol 4,5-bisphosphate (1-16:0, 2-18:1) → H+ + 1D-myo-inositol 1,4,5-trisphosphate + diglyceride (1-16:0, 2-18:1)  (cytoplasm)
   Genes: PLC1_SCHPO

85. PI 4,5-P2 phospholipase C (1-16:1, 2-18:1), cytoplasm (r_3087), EC 3.1.4.11
   H2O + 1-phosphatidyl-1D-myo-inositol 4,5-bisphosphate (1-16:1, 2-18:1) → H+ + 1D-myo-inositol 1,4,5-trisphosphate + diglyceride (1-16:1, 2-18:1)  (cytoplasm)
   Genes: PLC1_SCHPO

86. PI 4,5-P2 phospholipase C (1-18:0, 2-18:1), cytoplasm (r_3088), EC 3.1.4.11
   H2O + 1-phosphatidyl-1D-myo-inositol 4,5-bisphosphate (1-18:0, 2-18:1) → H+ + 1D-myo-inositol 1,4,5-trisphosphate + diglyceride (1-18:0, 2-18:1)  (cytoplasm)
   Genes: PLC1_SCHPO

87. PI 4,5-P2 phospholipase C (1-18:1, 2-18:1), cytoplasm (r_3089), EC 3.1.4.11
   H2O + 1-phosphatidyl-1D-myo-inositol 4,5-bisphosphate (1-18:1, 2-18:1) → H+ + 1D-myo-inositol 1,4,5-trisphosphate + diglyceride (1-18:1, 2-18:1)  (cytoplasm)
   Genes: PLC1_SCHPO

88. PI 3-P phosphatase (1-16:0, 2-16:1), ER membrane (r_3128), EC 3.1.3.-
   H2O + 1-phosphatidyl-1D-myo-inositol 3-phosphate (1-16:0, 2-16:1) → phosphate + 1-phosphatidyl-1D-myo-inositol (1-16:0, 2-16:1)  (endoplasmic reticulum membrane)
   Genes: YG23_SCHPO

89. PI 3-P phosphatase (1-16:1, 2-16:1), ER membrane (r_3129), EC 3.1.3.-
   H2O + 1-phosphatidyl-1D-myo-inositol 3-phosphate (1-16:1, 2-16:1) → phosphate + 1-phosphatidyl-1D-myo-inositol (1-16:1, 2-16:1)  (endoplasmic reticulum membrane)
   Genes: YG23_SCHPO

90. PI 3-P phosphatase (1-18:0, 2-16:1), ER membrane (r_3130), EC 3.1.3.-
   H2O + 1-phosphatidyl-1D-myo-inositol 3-phosphate (1-18:0, 2-16:1) → phosphate + 1-phosphatidyl-1D-myo-inositol (1-18:0, 2-16:1)  (endoplasmic reticulum membrane)
   Genes: YG23_SCHPO

91. PI 3-P phosphatase (1-18:1, 2-16:1), ER membrane (r_3131), EC 3.1.3.-
   H2O + 1-phosphatidyl-1D-myo-inositol 3-phosphate (1-18:1, 2-16:1) → phosphate + 1-phosphatidyl-1D-myo-inositol (1-18:1, 2-16:1)  (endoplasmic reticulum membrane)
   Genes: YG23_SCHPO

92. PI 3-P phosphatase (1-16:0, 2-18:1), ER membrane (r_3132), EC 3.1.3.-
   H2O + 1-phosphatidyl-1D-myo-inositol 3-phosphate (1-16:0, 2-18:1) → phosphate + 1-phosphatidyl-1D-myo-inositol (1-16:0, 2-18:1)  (endoplasmic reticulum membrane)
   Genes: YG23_SCHPO

93. PI 3-P phosphatase (1-16:1, 2-18:1), ER membrane (r_3133), EC 3.1.3.-
   H2O + 1-phosphatidyl-1D-myo-inositol 3-phosphate (1-16:1, 2-18:1) → phosphate + 1-phosphatidyl-1D-myo-inositol (1-16:1, 2-18:1)  (endoplasmic reticulum membrane)
   Genes: YG23_SCHPO

94. PI 3-P phosphatase (1-18:0, 2-18:1), ER membrane (r_3134), EC 3.1.3.-
   H2O + 1-phosphatidyl-1D-myo-inositol 3-phosphate (1-18:0, 2-18:1) → phosphate + 1-phosphatidyl-1D-myo-inositol (1-18:0, 2-18:1)  (endoplasmic reticulum membrane)
   Genes: YG23_SCHPO

95. PI 3-P phosphatase (1-18:1, 2-18:1), ER membrane (r_3135), EC 3.1.3.-
   H2O + 1-phosphatidyl-1D-myo-inositol 3-phosphate (1-18:1, 2-18:1) → phosphate + 1-phosphatidyl-1D-myo-inositol (1-18:1, 2-18:1)  (endoplasmic reticulum membrane)
   Genes: YG23_SCHPO

96. PI 3-P phosphatase (1-16:0, 2-16:1), Golgi membrane (r_3136), EC 3.1.3.-
   H2O + 1-phosphatidyl-1D-myo-inositol 3-phosphate (1-16:0, 2-16:1) → phosphate + 1-phosphatidyl-1D-myo-inositol (1-16:0, 2-16:1)  (Golgi membrane)
   Genes: YG23_SCHPO

97. phosphatidylinositol 4-kinase (1-16:0, 2-16:1), Golgi membrane (r_2836), EC 2.7.1.67
   1-phosphatidyl-1D-myo-inositol (1-16:0, 2-16:1) + ATP → H+ + ADP + 1-phosphatidyl-1D-myo-inositol 4-phosphate (1-16:0, 2-16:1)  (Golgi membrane)
   Genes: NCS1_SCHPO and PIK1_SCHPO

98. PI 4-P phosphatase (1-16:0, 2-16:1), Golgi membrane (r_3168), EC 3.1.3.-
   H2O + 1-phosphatidyl-1D-myo-inositol 4-phosphate (1-16:0, 2-16:1) → phosphate + 1-phosphatidyl-1D-myo-inositol (1-16:0, 2-16:1)  (Golgi membrane)
   Genes: YG23_SCHPO

99. PI 3-P phosphatase (1-16:1, 2-16:1), Golgi membrane (r_3137), EC 3.1.3.-
   H2O + 1-phosphatidyl-1D-myo-inositol 3-phosphate (1-16:1, 2-16:1) → phosphate + 1-phosphatidyl-1D-myo-inositol (1-16:1, 2-16:1)  (Golgi membrane)
   Genes: YG23_SCHPO

100. phosphatidylinositol 4-kinase (1-16:1, 2-16:1), Golgi membrane (r_2837), EC 2.7.1.67
   ATP + 1-phosphatidyl-1D-myo-inositol (1-16:1, 2-16:1) → H+ + ADP + 1-phosphatidyl-1D-myo-inositol 4-phosphate (1-16:1, 2-16:1)  (Golgi membrane)
   Genes: NCS1_SCHPO and PIK1_SCHPO

101. PI 4-P phosphatase (1-16:1, 2-16:1), Golgi membrane (r_3169), EC 3.1.3.-
   H2O + 1-phosphatidyl-1D-myo-inositol 4-phosphate (1-16:1, 2-16:1) → phosphate + 1-phosphatidyl-1D-myo-inositol (1-16:1, 2-16:1)  (Golgi membrane)
   Genes: YG23_SCHPO

102. PI 3-P phosphatase (1-18:0, 2-16:1), Golgi membrane (r_3138), EC 3.1.3.-
   H2O + 1-phosphatidyl-1D-myo-inositol 3-phosphate (1-18:0, 2-16:1) → phosphate + 1-phosphatidyl-1D-myo-inositol (1-18:0, 2-16:1)  (Golgi membrane)
   Genes: YG23_SCHPO

103. phosphatidylinositol 4-kinase (1-18:0, 2-16:1), Golgi membrane (r_2838), EC 2.7.1.67
   ATP + 1-phosphatidyl-1D-myo-inositol (1-18:0, 2-16:1) → H+ + ADP + 1-phosphatidyl-1D-myo-inositol 4-phosphate (1-18:0, 2-16:1)  (Golgi membrane)
   Genes: NCS1_SCHPO and PIK1_SCHPO

104. PI 4-P phosphatase (1-18:0, 2-16:1), Golgi membrane (r_3170), EC 3.1.3.-
   H2O + 1-phosphatidyl-1D-myo-inositol 4-phosphate (1-18:0, 2-16:1) → phosphate + 1-phosphatidyl-1D-myo-inositol (1-18:0, 2-16:1)  (Golgi membrane)
   Genes: YG23_SCHPO

105. PI 3-P phosphatase (1-18:1, 2-16:1), Golgi membrane (r_3139), EC 3.1.3.-
   H2O + 1-phosphatidyl-1D-myo-inositol 3-phosphate (1-18:1, 2-16:1) → phosphate + 1-phosphatidyl-1D-myo-inositol (1-18:1, 2-16:1)  (Golgi membrane)
   Genes: YG23_SCHPO

106. phosphatidylinositol 4-kinase (1-18:1, 2-16:1), Golgi membrane (r_2839), EC 2.7.1.67
   ATP + 1-phosphatidyl-1D-myo-inositol (1-18:1, 2-16:1) → H+ + ADP + 1-phosphatidyl-1D-myo-inositol 4-phosphate (1-18:1, 2-16:1)  (Golgi membrane)
   Genes: NCS1_SCHPO and PIK1_SCHPO